Nucleotide Metabolism in Denitrobacterium detoxificans NPOH1
Subsystem of EMBL GEMs Denitrobacterium detoxificans NPOH1, a genome-scale metabolic model of Denitrobacterium detoxificans NPOH1. It holds 4 reactions and 4 genes.
The model file names no subsystems; reactions are grouped by the subsystem or pathway that their identifiers have in BiGG, VMH, KEGG or MetaCyc, so a group may be only a fragment of its pathway.

1. Adenylate kinase (Inorganic triphosphate), EC 2.7.4.3
   AMP + Inorganic triphosphate ⇌ ADP + Diphosphate  (cytosol)
   Genes: WP_066663227.1

2. CMP deaminase, EC 3.5.4.12
   CMP + H+ + H2O → Ammonium + UMP  (cytosol)
   Genes: WP_066663780.1

3. CTP synthase  NH3, EC 6.3.4.2
   ATP + Ammonium + UTP → ADP + CTP + 2 H+ + Phosphate  (cytosol)
   Genes: WP_066663163.1

4. 5-Methylcytosine aminohydrolase, EC 3.5.4.1
   H+ + H2O + 5-Methylcytosine ⇌ Ammonium + Thymine  (cytosol)
   Genes: WP_082868026.1